Isoleucine Biosynthesis (SMP0398344)

Organism: Alloprevotella tannerae ATCC 51259
Category: Metabolite Pathway / Metabolic
Propagated by homology from SMP0000838

Reactions among these elements
1.  (2Z)-2-aminobut-2-enoate => 2-iminobutanoate
2. 2-iminobutanoate + Water + Hydrogen Ion => Ammonium + 2-Ketobutyric acid
3. 3-Methyl-2-oxovaleric acid <=> 2-Keto-3-methyl-valerate

Proteins
Inosine-5'-monophosphate dehydrogenase; Uncharacterized protein

Genes in the diagram
GCWU000325_01893

Compounds and other labels in the diagram
 (2Z)-2-aminobut-2-enoate; (R) 2,3-Dihydroxy-3-methylvalerate; (S)-2-Aceto-2-hydroxybutanoic acid; 2-iminobutanoate; 2-Keto-3-methyl-valerate; 2-Ketobutyric acid; 3-Methyl-2-oxovaleric acid; Adenosine diphosphate; Adenosine triphosphate; Ammonium; Carbon dioxide; Hydrogen Ion; L-Glutamic acid; L-Isoleucine; L-Threonine; NADP; NADPH; Oxoglutaric acid; Phosphate; Protein; Pyruvic acid; Sodium; Thiamine pyrophosphate; Water

Description
Isoleucine biosynthesis begins with L-threonine from the threonine biosynthesis pathway. L-threonine interacts with threonine dehydratase biosynthetic releasing water, a hydrogen ion and (2Z)-2-aminobut-2-enoate. The latter is isomerized into a 2-iminobutanoate which interacts with water and a hydrogen ion spontaneously, resulting in the release of ammonium and 2-ketobutyric acid. 2-ketobutyric acid reacts with pyruvic acid and hydrogen ions through an acetohydroxybutanoate synthase / acetolactate synthase 2 resulting in carbon dioxide and (S)-2-Aceto-2-hydroxybutanoic acid. (S)-2-Aceto-2-hydroxybutanoic acid is reduced by an NADPH driven acetohydroxy acid isomeroreductase releasing NADP and acetohydroxy acid isomeroreductase. The latter compound is dehydrated by a dihydroxy acid dehydratase resulting in 3-methyl-2-oxovaleric acid. This compound reacts in a reversible reaction with L-glutamic acid through a Branched-chain-amino-acid aminotransferase resulting in oxoglutaric acid and L-isoleucine. L-isoleucine can also be transported into the cytoplasm through two different methods: a branched chain amino acid ABC transporter or a branched chain amino acid transporter BrnQy.